One subsystem of Path2Models BMID000000142031, a genome-scale metabolic model of Mycobacterium canettii (strain CIPT 140010059): 1 reaction and 2 genes.
The model assigns no subsystems; reactions are grouped by the KEGG pathway of their KEGG reaction, so a group may be only a fragment of its pathway. Arrows are two-way because the pipeline did not curate directions.

- indole + D-glyceraldehyde 3-phosphate <-> (1S,2R)-1-C-(indol-3-yl)glycerol 3-phosphate(2-) in the intracellular. (1S,2R)-1-C-(indol-3-yl)glycerol 3-phosphate D-glyceraldehyde-3-phosphate-lyase (EC 4.1.2.8, 4.2.1.20), encoded by trpA [MCAN_16211] or MetaCyc_GJCJ_1634_MONOMER. KEGG R02340.

Genes: trpA, MetaCyc_GJCJ_1634_MONOMER

Subsystem: Benzoxazinoid biosynthesis